D-glycero-D-manno-heptose 7-phosphate biosynthesis in Paraflavitalea soli

Class: Carbohydrate biosynthesis. Proteins placed by automatic annotation (unreviewed entries).

Sub-pathway: D-glycero-alpha-D-manno-heptose 7-phosphate and D-glycero-beta-D-manno-heptose 7-phosphate from sedoheptulose 7-phosphate
Step 1 of 1: D-sedoheptulose-7-phosphate isomerase (EC 5.3.1.28). Genes: gmhA (D3H65_10790, A0A3B7MJ10)
  2 D-sedoheptulose 7-phosphate = D-glycero-alpha-D-manno-heptose 7-phosphate + D-glycero-beta-D-manno-heptose 7-phosphate [RHEA:27489]
